# RNA biosynthesis > transcriptional regulation > NF-Y transcription factor complex > component NF-YA

Organism: Setaria viridis
Source: MapMan bin assignment (PLAZA 5.0)

Genes assigned to this bin (9):
LOC117835315 LOC117836574 LOC117837523 LOC117839025 LOC117839946 LOC117843341 LOC117844717 LOC117847015 LOC117850848

Identifier: 15.5.49.1
Parent bin: RNA biosynthesis > transcriptional regulation > NF-Y transcription factor complex
